Organism: Faecalibacterium langellae. Proteins placed by automatic annotation (unreviewed entries).

Sub-pathway: AMP from IMP
Step 1 of 2: adenylosuccinate synthase (EC 6.3.4.4). Genes: purA (CGS46_09420, A0A2A6Z9R4), purA (CGS46_08400, A0A2A6ZAF5)
  IMP + L-aspartate + GTP = N(6)-(1,2-dicarboxyethyl)-AMP + GDP + phosphate + 2 H(+) [RHEA:15753]
Step 2 of 2: adenylosuccinate lyase (EC 4.3.2.2). Genes: CGS46_01565 (A0A2A6ZE37)
  (2S)-2-[5-amino-1-(5-phospho-beta-D-ribosyl)imidazole-4-carboxamido]succinate = 5-amino-1-(5-phospho-beta-D-ribosyl)imidazole-4-carboxamide + fumarate [RHEA:23920]
  N(6)-(1,2-dicarboxyethyl)-AMP = fumarate + AMP [RHEA:16853]

Pathway: AMP biosynthesis via de novo pathway (purine metabolism) in Faecalibacterium langellae.
